Organism: Vagococcus bubulae. Proteins placed by automatic annotation (unreviewed entries).

Sub-pathway: glutathione from L-cysteine and L-glutamate
Step 1 of 2: glutamate--cysteine ligase (EC 6.3.2.2); glutathione synthase (EC 6.3.2.3). Genes: gshAB (CBF36_04150, A0A429ZN17)
  L-cysteine + L-glutamate + ATP = gamma-L-glutamyl-L-cysteine + ADP + phosphate + H(+) [RHEA:13285]
  gamma-L-glutamyl-L-cysteine + glycine + ATP = glutathione + ADP + phosphate + H(+) [RHEA:13557]

Pathway: glutathione biosynthesis (sulfur metabolism) in Vagococcus bubulae.
